Ciclev10022244m.g targets (part 1 of 2)
Citrus clementina, PlantRegMap

Method: promoter scan with the factor's binding motif, no further support

Genes with the motif in their promoter (1971):
Ciclev10010186m.g, Ciclev10019673m.g, Ciclev10028023m.g, Ciclev10017597m.g, Ciclev10016031m.g, Ciclev10003495m.g, Ciclev10019986m.g, Ciclev10003594m.g, Ciclev10024060m.g, Ciclev10033600m.g, Ciclev10027613m.g, Ciclev10026207m.g, Ciclev10024181m.g, Ciclev10006867m.g, Ciclev10002145m.g, Ciclev10029878m.g, Ciclev10002504m.g, Ciclev10033639m.g, Ciclev10027231m.g, Ciclev10033324m.g, Ciclev10004167m.g, Ciclev10013740m.g, Ciclev10015599m.g, Ciclev10013836m.g, Ciclev10021945m.g,
Ciclev10019178m.g, Ciclev10028851m.g, Ciclev10020351m.g, Ciclev10018172m.g, Ciclev10010097m.g, Ciclev10028114m.g, Ciclev10007340m.g, Ciclev10030755m.g, Ciclev10025417m.g, Ciclev10028060m.g, Ciclev10021443m.g, Ciclev10001426m.g, Ciclev10020813m.g, Ciclev10016109m.g, Ciclev10009803m.g, Ciclev10025089m.g, Ciclev10023953m.g, Ciclev10025428m.g, Ciclev10016493m.g, Ciclev10019459m.g, Ciclev10028130m.g, Ciclev10016281m.g, Ciclev10013183m.g, Ciclev10028404m.g, Ciclev10013699m.g,
Ciclev10001818m.g, Ciclev10028164m.g, Ciclev10032474m.g, Ciclev10012374m.g, Ciclev10022547m.g, Ciclev10011479m.g, Ciclev10010500m.g, Ciclev10032568m.g, Ciclev10001687m.g, Ciclev10023532m.g, Ciclev10013666m.g, Ciclev10031958m.g, Ciclev10018421m.g, Ciclev10028253m.g, Ciclev10024154m.g, Ciclev10000233m.g, Ciclev10004535m.g, Ciclev10013945m.g, Ciclev10013140m.g, Ciclev10012043m.g, Ciclev10003466m.g, Ciclev10014058m.g, Ciclev10027339m.g, Ciclev10032152m.g, Ciclev10007378m.g,
Ciclev10013129m.g, Ciclev10008537m.g, Ciclev10029962m.g, Ciclev10013050m.g, Ciclev10017455m.g, Ciclev10011129m.g, Ciclev10018336m.g, Ciclev10008131m.g, Ciclev10006590m.g, Ciclev10023682m.g, Ciclev10001734m.g, Ciclev10003544m.g, Ciclev10032998m.g, Ciclev10003392m.g, Ciclev10010679m.g, Ciclev10029564m.g, Ciclev10001393m.g, Ciclev10019225m.g, Ciclev10016993m.g, Ciclev10027466m.g, Ciclev10026090m.g, Ciclev10017671m.g, Ciclev10014877m.g, Ciclev10011934m.g, Ciclev10030662m.g,
Ciclev10024830m.g, Ciclev10013780m.g, Ciclev10020165m.g, Ciclev10031487m.g, Ciclev10007398m.g, Ciclev10016185m.g, Ciclev10006275m.g, Ciclev10020854m.g, Ciclev10024033m.g, Ciclev10007383m.g, Ciclev10012400m.g, Ciclev10023390m.g, Ciclev10019374m.g, Ciclev10023693m.g, Ciclev10002029m.g, Ciclev10012177m.g, Ciclev10031572m.g, Ciclev10028858m.g, Ciclev10017632m.g, Ciclev10021296m.g, Ciclev10014540m.g, Ciclev10016765m.g, Ciclev10023129m.g, Ciclev10014172m.g, Ciclev10018885m.g,
Ciclev10024784m.g, Ciclev10025395m.g, Ciclev10024715m.g, Ciclev10012610m.g, Ciclev10000228m.g, Ciclev10028582m.g, Ciclev10007423m.g, Ciclev10031489m.g, Ciclev10017793m.g, Ciclev10013249m.g, Ciclev10003688m.g, Ciclev10003868m.g, Ciclev10004687m.g, Ciclev10004760m.g, Ciclev10005219m.g, Ciclev10006192m.g, Ciclev10019975m.g, Ciclev10028634m.g, Ciclev10008413m.g, Ciclev10019893m.g, Ciclev10012265m.g, Ciclev10000034m.g, Ciclev10020238m.g, Ciclev10006141m.g, Ciclev10017874m.g,
Ciclev10014097m.g, Ciclev10004705m.g, Ciclev10020292m.g, Ciclev10030820m.g, Ciclev10001935m.g, Ciclev10008742m.g, Ciclev10002949m.g, Ciclev10008144m.g, Ciclev10027114m.g, Ciclev10019043m.g, Ciclev10027698m.g, Ciclev10008900m.g, Ciclev10007255m.g, Ciclev10016786m.g, Ciclev10033391m.g, Ciclev10001037m.g, Ciclev10016875m.g, Ciclev10003445m.g, Ciclev10002433m.g, Ciclev10027050m.g, Ciclev10012378m.g, Ciclev10000065m.g, Ciclev10012705m.g, Ciclev10022583m.g, Ciclev10013993m.g,
Ciclev10019600m.g, Ciclev10002021m.g, Ciclev10026703m.g, Ciclev10009763m.g, Ciclev10019452m.g, Ciclev10003460m.g, Ciclev10024977m.g, Ciclev10003591m.g, Ciclev10033025m.g, Ciclev10020958m.g, Ciclev10009970m.g, Ciclev10018681m.g, Ciclev10002205m.g, Ciclev10007752m.g, Ciclev10025452m.g, Ciclev10030886m.g, Ciclev10016173m.g, Ciclev10017306m.g, Ciclev10025703m.g, Ciclev10029854m.g, Ciclev10029031m.g, Ciclev10003154m.g, Ciclev10030504m.g, Ciclev10019927m.g, Ciclev10032525m.g,
Ciclev10003827m.g, Ciclev10016590m.g, Ciclev10019351m.g, Ciclev10020863m.g, Ciclev10033629m.g, Ciclev10009295m.g, Ciclev10017569m.g, Ciclev10011148m.g, Ciclev10017418m.g, Ciclev10010574m.g, Ciclev10001002m.g, Ciclev10014148m.g, Ciclev10027645m.g, Ciclev10004277m.g, Ciclev10031651m.g, Ciclev10017113m.g, Ciclev10004847m.g, Ciclev10020073m.g, Ciclev10031678m.g, Ciclev10005031m.g, Ciclev10017244m.g, Ciclev10016356m.g, Ciclev10010341m.g, Ciclev10033703m.g, Ciclev10026221m.g,
Ciclev10028887m.g, Ciclev10023546m.g, Ciclev10019938m.g, Ciclev10000080m.g, Ciclev10003620m.g, Ciclev10032901m.g, Ciclev10027588m.g, Ciclev10011337m.g, Ciclev10033260m.g, Ciclev10018321m.g, Ciclev10016302m.g, Ciclev10020776m.g, Ciclev10010497m.g, Ciclev10003568m.g, Ciclev10017082m.g, Ciclev10019033m.g, Ciclev10025507m.g, Ciclev10032942m.g, Ciclev10027439m.g, Ciclev10011292m.g, Ciclev10016151m.g, Ciclev10014992m.g, Ciclev10015527m.g, Ciclev10024312m.g, Ciclev10030560m.g,
Ciclev10008860m.g, Ciclev10012589m.g, Ciclev10018123m.g, Ciclev10003780m.g, Ciclev10017231m.g, Ciclev10006724m.g, Ciclev10006987m.g, Ciclev10023732m.g, Ciclev10010078m.g, Ciclev10001116m.g, Ciclev10011153m.g, Ciclev10005241m.g, Ciclev10008790m.g, Ciclev10010283m.g, Ciclev10018026m.g, Ciclev10012327m.g, Ciclev10013694m.g, Ciclev10020258m.g, Ciclev10011757m.g, Ciclev10027100m.g, Ciclev10032302m.g, Ciclev10002739m.g, Ciclev10015533m.g, Ciclev10027320m.g, Ciclev10030610m.g,
Ciclev10004132m.g, Ciclev10007666m.g, Ciclev10004478m.g, Ciclev10023915m.g, Ciclev10005692m.g, Ciclev10018402m.g, Ciclev10030770m.g, Ciclev10009914m.g, Ciclev10014158m.g, Ciclev10003746m.g, Ciclev10014317m.g, Ciclev10027760m.g, Ciclev10020944m.g, Ciclev10006094m.g, Ciclev10030907m.g, Ciclev10010634m.g, Ciclev10003038m.g, Ciclev10010678m.g, Ciclev10030695m.g, Ciclev10031032m.g, Ciclev10000060m.g, Ciclev10028046m.g, Ciclev10030160m.g, Ciclev10015846m.g, Ciclev10006717m.g,
Ciclev10015568m.g, Ciclev10013185m.g, Ciclev10027142m.g, Ciclev10033381m.g, Ciclev10029360m.g, Ciclev10007133m.g, Ciclev10014529m.g, Ciclev10032817m.g, Ciclev10024512m.g, Ciclev10030031m.g, Ciclev10026655m.g, Ciclev10002531m.g, Ciclev10003973m.g, Ciclev10013541m.g, Ciclev10022675m.g, Ciclev10030736m.g, Ciclev10016069m.g, Ciclev10028219m.g, Ciclev10023855m.g, Ciclev10032237m.g, Ciclev10008459m.g, Ciclev10015184m.g, Ciclev10005968m.g, Ciclev10007857m.g, Ciclev10017843m.g,
Ciclev10031656m.g, Ciclev10023567m.g, Ciclev10004591m.g, Ciclev10027997m.g, Ciclev10014393m.g, Ciclev10028864m.g, Ciclev10005901m.g, Ciclev10031156m.g, Ciclev10029394m.g, Ciclev10002840m.g, Ciclev10032268m.g, Ciclev10027353m.g, Ciclev10009066m.g, Ciclev10026765m.g, Ciclev10002392m.g, Ciclev10019473m.g, Ciclev10004202m.g, Ciclev10023962m.g, Ciclev10015140m.g, Ciclev10000220m.g, Ciclev10025206m.g, Ciclev10003576m.g, Ciclev10005818m.g, Ciclev10030948m.g, Ciclev10017355m.g,
Ciclev10006692m.g, Ciclev10009204m.g, Ciclev10015218m.g, Ciclev10020963m.g, Ciclev10027088m.g, Ciclev10027241m.g, Ciclev10005873m.g, Ciclev10033942m.g, Ciclev10010323m.g, Ciclev10020777m.g, Ciclev10009163m.g, Ciclev10033633m.g, Ciclev10026413m.g, Ciclev10013746m.g, Ciclev10024541m.g, Ciclev10011099m.g, Ciclev10007453m.g, Ciclev10009354m.g, Ciclev10031011m.g, Ciclev10032797m.g, Ciclev10003071m.g, Ciclev10012804m.g, Ciclev10017091m.g, Ciclev10014330m.g, Ciclev10033258m.g,
Ciclev10005436m.g, Ciclev10008878m.g, Ciclev10004485m.g, Ciclev10025905m.g, Ciclev10006973m.g, Ciclev10026243m.g, Ciclev10027156m.g, Ciclev10014224m.g, Ciclev10018428m.g, Ciclev10013905m.g, Ciclev10019312m.g, Ciclev10025887m.g, Ciclev10022347m.g, Ciclev10023259m.g, Ciclev10007079m.g, Ciclev10015636m.g, Ciclev10019292m.g, Ciclev10029537m.g, Ciclev10015246m.g, Ciclev10017390m.g, Ciclev10009325m.g, Ciclev10004399m.g, Ciclev10004106m.g, Ciclev10002661m.g, Ciclev10027346m.g,
Ciclev10004328m.g, Ciclev10015096m.g, Ciclev10004207m.g, Ciclev10010814m.g, Ciclev10020409m.g, Ciclev10029287m.g, Ciclev10016919m.g, Ciclev10018749m.g, Ciclev10031090m.g, Ciclev10009319m.g, Ciclev10023402m.g, Ciclev10017676m.g, Ciclev10022889m.g, Ciclev10007604m.g, Ciclev10004499m.g, Ciclev10004649m.g, Ciclev10009691m.g, Ciclev10030905m.g, Ciclev10027222m.g, Ciclev10006902m.g, Ciclev10015455m.g, Ciclev10017986m.g, Ciclev10033328m.g, Ciclev10014177m.g, Ciclev10014942m.g,
Ciclev10032055m.g, Ciclev10018804m.g, Ciclev10030254m.g, Ciclev10014727m.g, Ciclev10020814m.g, Ciclev10026452m.g, Ciclev10022440m.g, Ciclev10031264m.g, Ciclev10015241m.g, Ciclev10019291m.g, Ciclev10014120m.g, Ciclev10026125m.g, Ciclev10025180m.g, Ciclev10013193m.g, Ciclev10013840m.g, Ciclev10007588m.g, Ciclev10027495m.g, Ciclev10019752m.g, Ciclev10030058m.g, Ciclev10018327m.g, Ciclev10016774m.g, Ciclev10013759m.g, Ciclev10031025m.g, Ciclev10030020m.g, Ciclev10031552m.g,
Ciclev10011710m.g, Ciclev10004238m.g, Ciclev10010231m.g, Ciclev10019005m.g, Ciclev10026412m.g, Ciclev10015323m.g, Ciclev10008462m.g, Ciclev10006906m.g, Ciclev10022990m.g, Ciclev10024729m.g, Ciclev10028074m.g, Ciclev10007309m.g, Ciclev10004623m.g, Ciclev10003533m.g, Ciclev10010525m.g, Ciclev10011605m.g, Ciclev10007078m.g, Ciclev10016988m.g, Ciclev10013736m.g, Ciclev10007444m.g, Ciclev10010550m.g, Ciclev10027737m.g, Ciclev10018467m.g, Ciclev10028557m.g, Ciclev10005336m.g,
Ciclev10001076m.g, Ciclev10021423m.g, Ciclev10014716m.g, Ciclev10027007m.g, Ciclev10017248m.g, Ciclev10022785m.g, Ciclev10027712m.g, Ciclev10007024m.g, Ciclev10026829m.g, Ciclev10025244m.g, Ciclev10017527m.g, Ciclev10033505m.g, Ciclev10024873m.g, Ciclev10000205m.g, Ciclev10018189m.g, Ciclev10015469m.g, Ciclev10014944m.g, Ciclev10024954m.g, Ciclev10002916m.g, Ciclev10029456m.g, Ciclev10017087m.g, Ciclev10015693m.g, Ciclev10004007m.g, Ciclev10001767m.g, Ciclev10023217m.g,
Ciclev10012897m.g, Ciclev10033241m.g, Ciclev10007731m.g, Ciclev10029362m.g, Ciclev10024609m.g, Ciclev10010291m.g, Ciclev10010219m.g, Ciclev10024388m.g, Ciclev10026848m.g, Ciclev10025093m.g, Ciclev10018029m.g, Ciclev10024528m.g, Ciclev10025179m.g, Ciclev10027754m.g, Ciclev10013907m.g, Ciclev10004216m.g, Ciclev10027946m.g, Ciclev10021083m.g, Ciclev10004574m.g, Ciclev10023759m.g, Ciclev10014962m.g, Ciclev10032618m.g, Ciclev10017487m.g, Ciclev10032274m.g, Ciclev10017291m.g,
Ciclev10030098m.g, Ciclev10024039m.g, Ciclev10001422m.g, Ciclev10006425m.g, Ciclev10005740m.g, Ciclev10021750m.g, Ciclev10021379m.g, Ciclev10010644m.g, Ciclev10006667m.g, Ciclev10023659m.g, Ciclev10023753m.g, Ciclev10015499m.g, Ciclev10018661m.g, Ciclev10000737m.g, Ciclev10005879m.g, Ciclev10021940m.g, Ciclev10015117m.g, Ciclev10013411m.g, Ciclev10021954m.g, Ciclev10033220m.g, Ciclev10006483m.g, Ciclev10024982m.g, Ciclev10033479m.g, Ciclev10019362m.g, Ciclev10033612m.g,
Ciclev10019365m.g, Ciclev10019537m.g, Ciclev10004153m.g, Ciclev10008891m.g, Ciclev10026602m.g, Ciclev10027695m.g, Ciclev10018187m.g, Ciclev10005370m.g, Ciclev10024588m.g, Ciclev10012656m.g, Ciclev10011269m.g, Ciclev10002947m.g, Ciclev10008442m.g, Ciclev10017191m.g, Ciclev10030620m.g, Ciclev10028266m.g, Ciclev10010820m.g, Ciclev10019218m.g, Ciclev10013108m.g, Ciclev10030570m.g, Ciclev10021861m.g, Ciclev10014642m.g, Ciclev10016927m.g, Ciclev10000495m.g, Ciclev10023123m.g,
Ciclev10003133m.g, Ciclev10025540m.g, Ciclev10008397m.g, Ciclev10007959m.g, Ciclev10032968m.g, Ciclev10007538m.g, Ciclev10028940m.g, Ciclev10010391m.g, Ciclev10027574m.g, Ciclev10023541m.g, Ciclev10002729m.g, Ciclev10006075m.g, Ciclev10000339m.g, Ciclev10024041m.g, Ciclev10003102m.g, Ciclev10027390m.g, Ciclev10032804m.g, Ciclev10012506m.g, Ciclev10025668m.g, Ciclev10018427m.g, Ciclev10018639m.g, Ciclev10018759m.g, Ciclev10010889m.g, Ciclev10016463m.g, Ciclev10030606m.g,
Ciclev10025762m.g, Ciclev10017689m.g, Ciclev10004034m.g, Ciclev10020368m.g, Ciclev10018036m.g, Ciclev10028981m.g, Ciclev10002974m.g, Ciclev10029566m.g, Ciclev10012900m.g, Ciclev10003331m.g, Ciclev10009814m.g, Ciclev10019222m.g, Ciclev10018741m.g, Ciclev10018700m.g, Ciclev10004441m.g, Ciclev10012844m.g, Ciclev10014332m.g, Ciclev10002265m.g, Ciclev10024187m.g, Ciclev10010702m.g, Ciclev10018357m.g, Ciclev10030461m.g, Ciclev10014775m.g, Ciclev10000344m.g, Ciclev10018858m.g,
Ciclev10031888m.g, Ciclev10029153m.g, Ciclev10015269m.g, Ciclev10030885m.g, Ciclev10031235m.g, Ciclev10018484m.g, Ciclev10016655m.g, Ciclev10010522m.g, Ciclev10033938m.g, Ciclev10000541m.g, Ciclev10020494m.g, Ciclev10027721m.g, Ciclev10030002m.g, Ciclev10028378m.g, Ciclev10013988m.g, Ciclev10002743m.g, Ciclev10006097m.g, Ciclev10018486m.g, Ciclev10024567m.g, Ciclev10028892m.g, Ciclev10014353m.g, Ciclev10027107m.g, Ciclev10019371m.g, Ciclev10019400m.g, Ciclev10025567m.g,
Ciclev10004362m.g, Ciclev10016126m.g, Ciclev10012247m.g, Ciclev10027175m.g, Ciclev10032288m.g, Ciclev10027204m.g, Ciclev10030569m.g, Ciclev10011878m.g, Ciclev10024598m.g, Ciclev10004507m.g, Ciclev10010719m.g, Ciclev10004685m.g, Ciclev10022546m.g, Ciclev10023617m.g, Ciclev10005315m.g, Ciclev10018707m.g, Ciclev10003720m.g, Ciclev10030299m.g, Ciclev10032018m.g, Ciclev10027412m.g, Ciclev10019148m.g, Ciclev10013604m.g, Ciclev10004863m.g, Ciclev10031324m.g, Ciclev10023639m.g,
Ciclev10027704m.g, Ciclev10002192m.g, Ciclev10007668m.g, Ciclev10006889m.g, Ciclev10010321m.g, Ciclev10000518m.g, Ciclev10026979m.g, Ciclev10023898m.g, Ciclev10026736m.g, Ciclev10024661m.g, Ciclev10007630m.g, Ciclev10003970m.g, Ciclev10013017m.g, Ciclev10030007m.g, Ciclev10019590m.g, Ciclev10025952m.g, Ciclev10023045m.g, Ciclev10022257m.g, Ciclev10020997m.g, Ciclev10025368m.g, Ciclev10013277m.g, Ciclev10013126m.g, Ciclev10028381m.g, Ciclev10019956m.g, Ciclev10004117m.g,
Ciclev10024489m.g, Ciclev10017208m.g, Ciclev10008868m.g, Ciclev10008633m.g, Ciclev10009275m.g, Ciclev10008786m.g, Ciclev10025941m.g, Ciclev10007669m.g, Ciclev10001886m.g, Ciclev10000343m.g, Ciclev10008972m.g, Ciclev10023690m.g, Ciclev10033338m.g, Ciclev10033504m.g, Ciclev10003704m.g, Ciclev10014435m.g, Ciclev10000151m.g, Ciclev10016218m.g, Ciclev10020471m.g, Ciclev10033998m.g, Ciclev10010451m.g, Ciclev10029623m.g, Ciclev10018910m.g, Ciclev10033772m.g, Ciclev10017860m.g,
Ciclev10033157m.g, Ciclev10033870m.g, Ciclev10008862m.g, Ciclev10014761m.g, Ciclev10025352m.g, Ciclev10021956m.g, Ciclev10009260m.g, Ciclev10031007m.g, Ciclev10012995m.g, Ciclev10009594m.g, Ciclev10006738m.g, Ciclev10018038m.g, Ciclev10014573m.g, Ciclev10012354m.g, Ciclev10016917m.g, Ciclev10007368m.g, Ciclev10011630m.g, Ciclev10005872m.g, Ciclev10006782m.g, Ciclev10012614m.g, Ciclev10017866m.g, Ciclev10003925m.g, Ciclev10033500m.g, Ciclev10009985m.g, Ciclev10010334m.g,
Ciclev10002552m.g, Ciclev10015641m.g, Ciclev10001214m.g, Ciclev10004105m.g, Ciclev10020691m.g, Ciclev10015023m.g, Ciclev10007851m.g, Ciclev10033206m.g, Ciclev10010902m.g, Ciclev10027734m.g, Ciclev10003265m.g, Ciclev10013560m.g, Ciclev10023699m.g, Ciclev10003641m.g, Ciclev10000273m.g, Ciclev10032558m.g, Ciclev10021316m.g, Ciclev10016094m.g, Ciclev10021371m.g, Ciclev10018645m.g, Ciclev10003971m.g, Ciclev10020923m.g, Ciclev10022424m.g, Ciclev10024101m.g, Ciclev10000835m.g,
Ciclev10027538m.g, Ciclev10000625m.g, Ciclev10017780m.g, Ciclev10031267m.g, Ciclev10007637m.g, Ciclev10032404m.g, Ciclev10008801m.g, Ciclev10013610m.g, Ciclev10030528m.g, Ciclev10012518m.g, Ciclev10011307m.g, Ciclev10031182m.g, Ciclev10012222m.g, Ciclev10011227m.g, Ciclev10011437m.g, Ciclev10013107m.g, Ciclev10004206m.g, Ciclev10018426m.g, Ciclev10028917m.g, Ciclev10003990m.g, Ciclev10017936m.g, Ciclev10009836m.g, Ciclev10004188m.g, Ciclev10022181m.g, Ciclev10013444m.g,
Ciclev10008593m.g, Ciclev10004852m.g, Ciclev10026421m.g, Ciclev10023005m.g, Ciclev10004983m.g, Ciclev10003072m.g, Ciclev10017824m.g, Ciclev10006108m.g, Ciclev10025361m.g, Ciclev10010264m.g, Ciclev10000213m.g, Ciclev10007334m.g, Ciclev10009362m.g, Ciclev10023583m.g, Ciclev10002420m.g, Ciclev10003095m.g, Ciclev10001766m.g, Ciclev10030542m.g, Ciclev10004016m.g, Ciclev10002560m.g, Ciclev10024096m.g, Ciclev10027752m.g, Ciclev10017406m.g, Ciclev10012959m.g, Ciclev10008628m.g,
Ciclev10028358m.g, Ciclev10022553m.g, Ciclev10033918m.g, Ciclev10009622m.g, Ciclev10032971m.g, Ciclev10003480m.g, Ciclev10000793m.g, Ciclev10010821m.g, Ciclev10024584m.g, Ciclev10016906m.g, Ciclev10016635m.g, Ciclev10033364m.g, Ciclev10017273m.g, Ciclev10000119m.g, Ciclev10031192m.g, Ciclev10010151m.g, Ciclev10031528m.g, Ciclev10013808m.g, Ciclev10027298m.g, Ciclev10003956m.g, Ciclev10020024m.g, Ciclev10023352m.g, Ciclev10014249m.g, Ciclev10010352m.g, Ciclev10030497m.g,
Ciclev10004217m.g, Ciclev10020286m.g, Ciclev10023692m.g, Ciclev10013387m.g, Ciclev10007223m.g, Ciclev10011273m.g, Ciclev10012736m.g, Ciclev10029638m.g, Ciclev10013496m.g, Ciclev10033608m.g, Ciclev10009635m.g, Ciclev10006672m.g, Ciclev10003767m.g, Ciclev10014501m.g, Ciclev10025012m.g, Ciclev10008825m.g, Ciclev10000464m.g, Ciclev10017652m.g, Ciclev10013417m.g, Ciclev10023273m.g, Ciclev10032468m.g, Ciclev10015353m.g, Ciclev10003057m.g, Ciclev10023782m.g, Ciclev10017760m.g,
Ciclev10019185m.g, Ciclev10027020m.g, Ciclev10004259m.g, Ciclev10007384m.g, Ciclev10006480m.g, Ciclev10028947m.g, Ciclev10003625m.g, Ciclev10031144m.g, Ciclev10023470m.g, Ciclev10024803m.g, Ciclev10009448m.g, Ciclev10004986m.g, Ciclev10015209m.g, Ciclev10004252m.g, Ciclev10001647m.g, Ciclev10025322m.g, Ciclev10029203m.g, Ciclev10005422m.g, Ciclev10022133m.g, Ciclev10025967m.g, Ciclev10026250m.g, Ciclev10001017m.g, Ciclev10013308m.g, Ciclev10027021m.g, Ciclev10029783m.g,
Ciclev10030523m.g, Ciclev10024287m.g, Ciclev10013365m.g, Ciclev10002009m.g, Ciclev10008604m.g, Ciclev10033172m.g, Ciclev10033678m.g, Ciclev10014232m.g, Ciclev10019319m.g, Ciclev10007502m.g, Ciclev10025050m.g, Ciclev10019376m.g, Ciclev10020384m.g, Ciclev10027543m.g, Ciclev10028843m.g, Ciclev10003419m.g, Ciclev10032636m.g, Ciclev10018683m.g, Ciclev10033801m.g, Ciclev10020580m.g, Ciclev10021106m.g, Ciclev10008396m.g, Ciclev10006115m.g, Ciclev10013886m.g, Ciclev10012168m.g,
Ciclev10033529m.g, Ciclev10009394m.g, Ciclev10018018m.g, Ciclev10020228m.g, Ciclev10005892m.g, Ciclev10023803m.g, Ciclev10015535m.g, Ciclev10027716m.g, Ciclev10007381m.g, Ciclev10021219m.g, Ciclev10003011m.g, Ciclev10011979m.g, Ciclev10031199m.g, Ciclev10022641m.g, Ciclev10032367m.g, Ciclev10033106m.g, Ciclev10003185m.g, Ciclev10029047m.g, Ciclev10016038m.g, Ciclev10000600m.g, Ciclev10006593m.g, Ciclev10002090m.g, Ciclev10017240m.g, Ciclev10012677m.g, Ciclev10025715m.g,
Ciclev10030711m.g, Ciclev10016556m.g, Ciclev10007134m.g, Ciclev10013772m.g, Ciclev10012837m.g, Ciclev10023167m.g, Ciclev10031508m.g, Ciclev10020366m.g, Ciclev10031856m.g, Ciclev10032624m.g, Ciclev10015513m.g, Ciclev10000418m.g, Ciclev10015695m.g, Ciclev10027131m.g, Ciclev10005719m.g, Ciclev10011588m.g, Ciclev10019709m.g, Ciclev10000007m.g, Ciclev10001428m.g, Ciclev10031677m.g, Ciclev10030803m.g, Ciclev10003446m.g, Ciclev10010620m.g, Ciclev10005335m.g, Ciclev10030196m.g,
Ciclev10010444m.g, Ciclev10027763m.g, Ciclev10028255m.g, Ciclev10016511m.g, Ciclev10026362m.g, Ciclev10022685m.g, Ciclev10004590m.g, Ciclev10028138m.g, Ciclev10022419m.g, Ciclev10022224m.g, Ciclev10013656m.g, Ciclev10025897m.g, Ciclev10017441m.g, Ciclev10017555m.g, Ciclev10013777m.g, Ciclev10029606m.g, Ciclev10014153m.g, Ciclev10022359m.g, Ciclev10021389m.g, Ciclev10031049m.g, Ciclev10014776m.g, Ciclev10001518m.g, Ciclev10013130m.g, Ciclev10001629m.g, Ciclev10006145m.g
